N(7)-methylguanine-tRNA biosynthesis in Hallella bergensis DSM 17361

Class: tRNA modification. Proteins placed by automatic annotation (unreviewed entries).

Member: tRNA (guanine(46)-N(7))-methyltransferase (EC 2.1.1.33). Genes: trmB (HMPREF0645_0632, D1PUJ7)
  guanosine(46) in tRNA + S-adenosyl-L-methionine = N(7)-methylguanosine(46) in tRNA + S-adenosyl-L-homocysteine [RHEA:42708]
